Organism: Flagellimonas hadalis. Proteins placed by automatic annotation (unreviewed entries).

Sub-pathway: L-threonine from L-aspartate
Step 1 of 5: aspartate kinase (EC 2.7.2.4). Genes: FOT42_005385 (A0A5N5IWZ3)
  L-aspartate + ATP = 4-phospho-L-aspartate + ADP [RHEA:23776]
Step 1 of 5: aspartate kinase (EC 2.7.2.4); homoserine dehydrogenase (EC 1.1.1.3). Genes: thrA (FOT42_016730, A0A5N5IKE6), thrA (FOT42_006600, A0A5N5ISL4)
  L-aspartate + ATP = 4-phospho-L-aspartate + ADP [RHEA:23776]
  L-homoserine + NAD(+) = L-aspartate 4-semialdehyde + NADH + H(+) [RHEA:15757]
  L-homoserine + NADP(+) = L-aspartate 4-semialdehyde + NADPH + H(+) [RHEA:15761]
Step 2 of 5: aspartate-semialdehyde dehydrogenase (EC 1.2.1.11). Genes: asd (FOT42_004390, A0A5N5IWH7)
  L-aspartate 4-semialdehyde + phosphate + NADP(+) = 4-phospho-L-aspartate + NADPH + H(+) [RHEA:24284]
Step 4 of 5: homoserine kinase (EC 2.7.1.39). Genes: thrB (FOT42_016735, A0A5N5IKD8)
  L-homoserine + ATP = O-phospho-L-homoserine + ADP + H(+) [RHEA:13985]
Step 5 of 5: threonine synthase (EC 4.2.3.1). Genes: thrC (FOT42_016740, A0A5N5IPB9)
  O-phospho-L-homoserine + H2O = L-threonine + phosphate [RHEA:10840]

Pathway: L-threonine biosynthesis (amino-acid biosynthesis) in Flagellimonas hadalis.
